One subsystem of AGORA2 Clostridium senegalense JC122, a genome-scale metabolic model of Clostridium senegalense JC122, version 2.01: 7 reactions and 10 genes.

- Citrate -> Acetate + Oxaloacetate in the cytosol. Citrate Lyase (EC 4.1.3.6), encoded by CSGHG_RS11235 or CSGHG_RS11230 or CSGHG_RS11240. Rhea 10763; KEGG R00362; MetaNetX MNXR96731.
- ATP + Oxaloacetate <-> ADP + CO2 + Phosphoenolpyruvate in the cytosol. phosphoenolpyruvate carboxykinase (EC 4.1.1.49), encoded by CSGHG_RS17495. MetaNetX MNXR4383.
- Fumarate + Menaquinol 8 -> Menaquinone 8 + Succinate in the cytosol. fumarate reductase (EC 1.3.99.1), no gene assigned. MetaNetX MNXR26704.
- 2-Demethylmenaquinol 8 + Fumarate -> 2-Demethylmenaquinone 8 + Succinate in the cytosol. fumarate reductase (EC 1.3.99.1), no gene assigned. MetaNetX MNXR69006.
- Fumarate + Ubiquinol-8 -> Ubiquinone-8 + Succinate in the cytosol. fumarate reductase (EC 1.3.99.1), no gene assigned.
- Fumarate + H2O <-> L-malate in the cytosol. Fumarase (EC 4.2.1.2), encoded by CSGHG_RS11245 or CSGHG_RS11250. Rhea 12463; KEGG R01082; MetaNetX MNXR99705.
- CO2 + Reduced ferredoxin + Succinyl-CoA <-> 2-Oxoglutarate + CoA + Oxidized ferredoxin + H+ in the cytosol. 2-oxoglutarate synthase (rev) (EC 1.2.7.3), encoded by CSGHG_RS11020 or CSGHG_RS11010 or CSGHG_RS11015 or CSGHG_RS11025. MetaNetX MNXR84838.

Genes: CSGHG_RS11235, CSGHG_RS11230, CSGHG_RS11240, CSGHG_RS11245, CSGHG_RS11250, CSGHG_RS11020, CSGHG_RS11010, CSGHG_RS11015, CSGHG_RS11025, CSGHG_RS17495

Subsystem: Citric acid cycle